Glutathione metabolism in Parasphingopyxis lamellibrachiae

Class: Sulfur metabolism. Proteins placed by automatic annotation (unreviewed entries).

Member: glutathione gamma-glutamate hydrolase (EC 3.4.19.13); gamma-glutamyltransferase (EC 2.3.2.2). Genes: DFR46_0800 (A0A3D9FDG0)
  an S-substituted glutathione + H2O = an S-substituted L-cysteinylglycine + L-glutamate [RHEA:59468]
  glutathione + H2O = L-cysteinylglycine + L-glutamate [RHEA:28807]
  an N-terminal (5-L-glutamyl)-[peptide] + an alpha-amino acid = 5-L-glutamyl amino acid + an N-terminal L-alpha-aminoacyl-[peptide] [RHEA:23904]
